Organism: Acetobacter senegalensis. Proteins placed by automatic annotation (unreviewed entries).

Sub-pathway: spermidine from putrescine
Step 1 of 1: spermidine synthase (EC 2.5.1.16). Genes: speE (ASN_1114, A0A0U4Y0T5)
  S-adenosyl 3-(methylsulfanyl)propylamine + putrescine = S-methyl-5'-thioadenosine + spermidine + H(+) [RHEA:12721]

Pathway: spermidine biosynthesis (amine and polyamine biosynthesis) in Acetobacter senegalensis.
